MapMan bin: protein > degradation > ubiquitin > ubiquitin;RNA > processing
Species: Chlamydomonas reinhardtii
Database: MapMan bin assignment (MapMan 3, JGI v5.5)
Parent bin: protein > degradation > ubiquitin > ubiquitin;RNA

Genes assigned to this bin (1):
- CHLRE_17g721600v5 (uncharacterized protein)
